Pathway: RNA polymerase - Candidatus Wolfebacteria bacterium GW2011_GWB1_47_1
KEGG pathway pwo03020
Organism: Candidatus Wolfebacteria bacterium GW2011_GWB1_47_1 (Prokaryotes > Bacteria > Bacteria incertae sedis > Bacteria candidate phyla)
Projected from a reference pathway through KEGG orthologs, so not all of it need apply to this organism.
Only part of this genome's gene assignments is listed here.
Class: Genetic Information Processing > Transcription

Genes
* UX70_C0001G0062: DNA-directed RNA polymerase subunit alpha [K03040; EC 2.7.7.6]
* rpoB (UX70_C0001G0567): DNA-directed RNA polymerase subunit beta, DNA-directed RNA polymerase subunit beta [K03043; EC 2.7.7.6]
* UX70_C0001G0568: DNA-directed RNA polymerase subunit beta', DNA-directed RNA polymerase subunit beta' [K03046; EC 2.7.7.6]
